Organism: Sisymbrium irio
Source: PlantRegMap
Method: promoter motif matches that lie in conserved elements or pass the FunTFBS conservation filter

Targets with a functional binding site (FunTFBS) (85):
676708280, 676708520, 676708980, 676710996, 676712560, 676712742, 676713870, 676714262, 676714264, 676714610, 676714894, 676718236, 676719512, 676722918, 676724124, 676724426, 676725436, 676726686, 676726702, 676727066, 676727420, 676729064, 676731676, 676732592, 676732966,
676733160, 676735170, 676735434, 676737116, 676737568, 676739516, 676740496, 676740498, 676745878, 676746144, 676746366, 676746378, 676746756, 676747938, 676748608, 676749230, 676749294, 676749702, 676751354, 676751556, 676751922, 676752318, 676752708, 676752724, 676753782,
676754040, 676754262, 676754462, 676755358, 676756288, 676760210, 676760362, 676761034, 676762736, 676762740, 676762998, 676765048, 676765052, 676768688, 676770552, 676770570, 676771658, 676771814, 676772768, 676772834, 676774858, 676777012, 676780716, 676780844, 676780950,
676781252, 676781408, 676783038, 676785494, 676785626, 676786846, 676791058, 676791614, 676792474, 676794938

Targets with a motif in a conserved element (249):
676708976, 676709540, 676709768, 676710026, 676710532, 676710744, 676710910, 676712358, 676712670, 676713080, 676713116, 676713150, 676713568, 676713710, 676713908, 676714162, 676714178, 676714184, 676714324, 676714752, 676715160, 676715180, 676715430, 676715636, 676715642,
676716258, 676716612, 676716710, 676717246, 676717444, 676717714, 676717948, 676718134, 676718606, 676718878, 676719404, 676719658, 676720290, 676721072, 676721316, 676721384, 676721558, 676722656, 676722988, 676723104, 676723106, 676723468, 676723488, 676723564, 676723566,
676724322, 676724568, 676724598, 676724762, 676725252, 676725388, 676726030, 676726036, 676727140, 676727190, 676727192, 676727514, 676727810, 676727888, 676729162, 676729254, 676729412, 676729486, 676729526, 676729670, 676729690, 676729736, 676729776, 676730186, 676730404,
676730456, 676730810, 676730960, 676731106, 676731738, 676731814, 676733438, 676734034, 676734036, 676734644, 676734706, 676735108, 676735522, 676736150, 676737434, 676740570, 676742106, 676742234, 676742344, 676742554, 676742754, 676743078, 676743116, 676743332, 676743418,
676743420, 676743562, 676744152, 676744170, 676744200, 676744228, 676745232, 676745444, 676745890, 676745964, 676746416, 676746706, 676746754, 676747080, 676747500, 676747648, 676748074, 676748076, 676748378, 676748380, 676748562, 676748832, 676748956, 676749242, 676749544,
676749564, 676749672, 676749740, 676749760, 676749900, 676750066, 676750318, 676750472, 676750528, 676750596, 676750706, 676750714, 676750728, 676751254, 676751416, 676751468, 676751636, 676751754, 676752030, 676752396, 676752410, 676752948, 676753206, 676753228, 676753384,
676753388, 676753622, 676753764, 676754066, 676754684, 676754986, 676755422, 676755660, 676755760, 676756234, 676757152, 676757318, 676757332, 676757352, 676757578, 676757696, 676758142, 676758144, 676758678, 676759034, 676759598, 676759784, 676759960, 676760712, 676760760,
676761302, 676761304, 676761512, 676762480, 676762524, 676762552, 676762706, 676762708, 676763014, 676763128, 676763626, 676764364, 676764394, 676764452, 676764584, 676764644, 676765118, 676765792, 676766948, 676767854, 676768076, 676768340, 676769160, 676769352, 676770326,
676771074, 676771098, 676772174, 676772310, 676772830, 676773484, 676773938, 676774046, 676775122, 676775730, 676776030, 676776046, 676776736, 676777930, 676778056, 676779360, 676781282, 676781414, 676781416, 676781758, 676782224, 676782494, 676783160, 676784644, 676785590,
676786200, 676786626, 676786768, 676787932, 676787934, 676788154, 676788258, 676788730, 676789208, 676789266, 676789590, 676789652, 676789660, 676789956, 676790208, 676790804, 676790966, 676791648, 676792168, 676792522, 676793002, 676793012, 676793410, 676795024

Regulon: 676746118 targets
